EMBL GEMs Riemerella columbina DSM 16469: Glycine and Serine Metabolism
Organism: Riemerella columbina DSM 16469
6 reactions and 7 genes.
The model file names no subsystems; reactions are grouped by the subsystem or pathway that their identifiers have in BiGG, VMH, KEGG or MetaCyc, so a group may be only a fragment of its pathway.

1. Glycine hydroxymethyltransferase, reversible (GHMT2r), EC 2.1.2.1
   L-Serine + 5,6,7,8-Tetrahydrofolate ⇌ Glycine + H2O + 5,10-Methylenetetrahydrofolate  (cytosol)
   Genes: WP_018675810.1

2. Glycine C-acetyltransferase (GLYAT), EC 2.3.1.37
   Acetyl-CoA + Glycine ⇌ L-2-Amino-3-oxobutanoate + Coenzyme A  (cytosol)
   Genes: WP_018674904.1 or WP_018675582.1

3. Glycerate kinase (GLYCK2), EC 2.7.1.31
   ATP + (R)-Glycerate → D-Glycerate 2-phosphate + ADP + H+  (cytosol)

4. Phosphoglycerate dehydrogenase (PGCD), EC 1.1.1.95
   3-Phospho-D-glycerate + Nicotinamide adenine dinucleotide → 3-Phosphohydroxypyruvate + H+ + Nicotinamide adenine dinucleotide - reduced  (cytosol)
   Genes: WP_018674501.1 or WP_018675314.1

5. Phosphoserine transaminase (PSERT), EC 2.6.1.52
   3-Phosphohydroxypyruvate + L-Glutamate → 2-Oxoglutarate + O-Phospho-L-serine  (cytosol)
   Genes: WP_018674502.1

6. L-serine deaminase (SERD_L), EC 4.3.1.19
   L-Serine → Ammonium + Pyruvate  (cytosol)
   Genes: WP_018676674.1